Organism: Zea mays
Source: MapMan bin assignment (MapMan store resource 537)

Genes assigned to this bin (4):
LOC100285132 LOC100283798 LOC100284264 LOC100194351

MapMan bin: Vesicle trafficking > retrograde trafficking > protein cargo receptor activities > membrane protein cargo receptor (RER1)
Identifier: 22.2.2.5
Parent bin: Vesicle trafficking > retrograde trafficking > protein cargo receptor activities
